# beta-Alanine metabolism - Cysteiniphilum sp. QT6929
KEGG pathway cys00410
Organism: Cysteiniphilum sp. QT6929 (Prokaryotes > Bacteria > other Gammaproteobacteria > Cysteiniphilum)
Projected from a reference pathway through KEGG orthologs, so not all of it need apply to this organism.
Class: Metabolism > Metabolism of other amino acids

[Reactions]
* beta-Alanine <=> 3-Oxopropanoate. beta-Alanine + 2-Oxoglutarate <=> 3-Oxopropanoate + L-Glutamate (R00908, EC 2.6.1.19). Catalysed by 4-aminobutyrate aminotransferase / (S)-3-amino-2-methylpropionate transaminase / 5-aminovalerate transaminase: NYP54_09875.
* beta-Alanine => Pantothenate. ATP + (R)-Pantoate + beta-Alanine <=> AMP + Diphosphate + Pantothenate (R02473, EC 6.3.2.1). Catalysed by pantoate--beta-alanine ligase: panC (NYP54_06190).
* L-Aspartate => beta-Alanine. L-Aspartate <=> beta-Alanine + CO2 (R00489, EC 4.1.1.11). Catalysed by aspartate 1-decarboxylase: NYP54_06195.
